Alpha-ribazole biosynthesis in Streptomyces zinciresistens K42

Class: Nucleoside biosynthesis. Proteins placed by automatic annotation (unreviewed entries).

Sub-pathway: alpha-ribazole from 5,6-dimethylbenzimidazole
Step 1 of 2: nicotinate-nucleotide--dimethylbenzimidazole phosphoribosyltransferase (EC 2.4.2.21). Genes: cobT (SZN_07729, G2G7T2), SZN_37206 (G2GPI3)
  5,6-dimethylbenzimidazole + nicotinate beta-D-ribonucleotide = alpha-ribazole 5'-phosphate + nicotinate + H(+) [RHEA:11196]
